MapMan bin: DNA damage response > homologous recombination repair (HR) > repair factor (MDC1)
Species: Lotus japonicus
Database: MapMan bin assignment (MapMan store resource 543)
Identifier: 14.3.3
Parent bin: DNA damage response > homologous recombination repair (HR)

Genes assigned to this bin (2):
- lotjagi1g1v0744300_lc
- lotjagi6g1v0304700
